One subsystem of EMBL GEMs Mannheimia succiniciproducens MBEL55E, a genome-scale metabolic model of Mannheimia succiniciproducens MBEL55E: 15 reactions and 15 genes.
The model file names no subsystems; reactions are grouped by the subsystem or pathway that their identifiers have in BiGG, VMH, KEGG or MetaCyc, so a group may be only a fragment of its pathway.

1. Acetolactate synthase, EC 2.2.1.6
   H+ + 2 Pyruvate => (S)-2-Acetolactate + CO2  (cytosol)
   Genes: (WP_011200492.1 and WP_041639787.1) or (WP_011201373.1 and WP_011201374.1)

2. Ketol-acid reductoisomerase (2,3-dihydroxy-3-methylbutanoate), EC 1.1.1.86
   (R)-2,3-Dihydroxy-3-methylbutanoate + NADP+ <=> (S)-2-Acetolactate + H+ + NADPH  (cytosol)
   Genes: WP_011199229.1

3. Dihydroxy-acid dehydratase (2,3-dihydroxy-3-methylbutanoate), EC 4.2.1.9
   (R)-2,3-Dihydroxy-3-methylbutanoate => 3-Methyl-2-oxobutanoate + H2O  (cytosol)
   Genes: WP_041640081.1

4. 2-isopropylmalate synthase, EC 2.3.3.13
   3-Methyl-2-oxobutanoate + Acetyl-CoA + H2O => 3-Carboxy-3-hydroxy-4-methylpentanoate + CoA + H+  (cytosol)
   Genes: WP_041639573.1

5. 2-isopropylmalate hydratase, EC 4.2.1.33
   2-Isopropylmaleate + H2O <=> 3-Carboxy-3-hydroxy-4-methylpentanoate  (cytosol)
   Genes: WP_041639498.1 or (WP_011199516.1 and WP_041639498.1) or (WP_011199774.1 and WP_011199775.1)

6. Valine transaminase, EC 2.6.1.6
   2-Oxoglutarate + L-Valine <=> 3-Methyl-2-oxobutanoate + L-Glutamate  (cytosol)
   Genes: WP_011200073.1

7. Isoleucine transaminase, EC 2.6.1.42
   2-Oxoglutarate + L-Isoleucine <=> (S)-3-Methyl-2-oxopentanoate + L-Glutamate  (cytosol)
   Genes: WP_011200073.1

8. Leucine transaminase, EC 2.6.1.67
   2-Oxoglutarate + L-Leucine <=> 4-Methyl-2-oxopentanoate + L-Glutamate  (cytosol)
   Genes: WP_011200073.1

9. 3-isopropylmalate dehydrogenase, EC 1.1.1.85
   3-Carboxy-2-hydroxy-4-methylpentanoate + NAD+ => 3-Carboxy-4-methyl-2-oxopentanoate + H+ + NADH  (cytosol)
   Genes: WP_011199777.1

10. 2-Oxo-4-methyl-3-carboxypentanoate decarboxylation, EC 1.1.1.85
   3-Carboxy-4-methyl-2-oxopentanoate + H+ => 4-Methyl-2-oxopentanoate + CO2  (cytosol)
   Genes: WP_011199777.1 (can also be spontaneous)

11. 3-isopropylmalate dehydratase, EC 4.2.1.33
   3-Carboxy-2-hydroxy-4-methylpentanoate <=> 2-Isopropylmaleate + H2O  (cytosol)
   Genes: WP_041639498.1 or (WP_011199516.1 and WP_041639498.1) or (WP_011199774.1 and WP_011199775.1)

12. L-threonine deaminase, EC 4.3.1.19
   L-Threonine => 2-Oxobutanoate + Ammonium  (cytosol)
   Genes: WP_011200485.1 or WP_011201369.1

13. 2-aceto-2-hydroxybutanoate synthase, EC 2.2.1.6
   2-Oxobutanoate + H+ + Pyruvate => (S)-2-Aceto-2-hydroxybutanoate + CO2  (cytosol)
   Genes: (WP_011200492.1 and WP_041639787.1) or (WP_011201373.1 and WP_011201374.1)

14. Ketol-acid reductoisomerase (2-Acetolactate), EC 1.1.1.86
   (S)-2-Aceto-2-hydroxybutanoate + H+ + NADPH <=> (R)-2,3-Dihydroxy-3-methylpentanoate + NADP+  (cytosol)
   Genes: WP_011199229.1

15. Dihydroxy-acid dehydratase (2,3-dihydroxy-3-methylpentanoate), EC 4.2.1.9
   (R)-2,3-Dihydroxy-3-methylpentanoate => (S)-3-Methyl-2-oxopentanoate + H2O  (cytosol)
   Genes: WP_041640081.1

Subsystem: Valine, leucine, and isoleucine metabolism